Glycerolipid metabolism in Trichinella nativa

Class: Lipid metabolism. Proteins placed by automatic annotation (unreviewed entries).

Other members. Genes: Dgat1 (T02_11642, A0A0V1LTN2)
